Gut microbiome atlas model msp_1541: Transport
Organism: unclassified Lachnospiraceae (metagenomic species pangenome msp_1541)
159 reactions.
The model file names no subsystems; reactions are grouped by the subsystem or pathway that their identifiers have in BiGG, VMH, KEGG or MetaCyc, so a group may be only a fragment of its pathway.

- Cl- [boundary] ⇌ Cl- [cytosol]. t_Cl, no gene assigned.
- Sulfate [boundary] ⇌ Sulfate [cytosol]. t_Sulfate, no gene assigned.
- Cu2+ [boundary] ⇌ Cu2+ [cytosol]. t_Cu2+, no gene assigned.
- Mg [boundary] ⇌ Mg [cytosol]. t_Mg, no gene assigned.
- Ca2+ [boundary] ⇌ Ca2+ [cytosol]. t_Ca2+, no gene assigned.
- NH3 [boundary] ⇌ NH3 [cytosol]. t_NH3, no gene assigned.
- H2O [boundary] ⇌ H2O [cytosol]. t_H2O, no gene assigned.
- Biomass [boundary] ⇌ Biomass [cytosol]. t_Biomass, no gene assigned.
- D-Lactate [boundary] ⇌ D-Lactate [cytosol]. t_D-Lactate, no gene assigned.
- Ethanol [boundary] ⇌ Ethanol [cytosol]. t_Ethanol, no gene assigned.
- Formate [boundary] ⇌ Formate [cytosol]. t_Formate, no gene assigned.
- H2 [boundary] ⇌ H2 [cytosol]. t_H2, no gene assigned.
- L-Lactate [boundary] ⇌ L-Lactate [cytosol]. t_L-Lactate, no gene assigned.
- Nitrite [boundary] ⇌ Nitrite [cytosol]. t_Nitrite, no gene assigned.
- Phosphate [boundary] ⇌ Phosphate [cytosol]. t_Phosphate, no gene assigned.
- Propionate [boundary] ⇌ Propionate [cytosol]. t_Propionate, no gene assigned.
- O2 [boundary] ⇌ O2 [cytosol]. t_O2, no gene assigned.
- D-Glucose [boundary] ⇌ D-Glucose [cytosol]. t_D-Glucose, no gene assigned.
- CO2 [boundary] ⇌ CO2 [cytosol]. t_CO2, no gene assigned.
- Acetate [boundary] ⇌ Acetate [cytosol]. t_Acetate, no gene assigned.
- Succinate [boundary] ⇌ Succinate [cytosol]. t_Succinate, no gene assigned.
- H2S [boundary] ⇌ H2S [cytosol]. t_H2S, no gene assigned.
- Fe2+ [boundary] ⇌ Fe2+ [cytosol]. t_Fe2, no gene assigned.
- fe3 [boundary] ⇌ fe3 [cytosol]. t_fe3, no gene assigned.
- Acetaldehyde [boundary] ⇌ Acetaldehyde [cytosol]. t_Acetaldehyde, no gene assigned.
- Adenosine [boundary] ⇌ Adenosine [cytosol]. t_Adenosine, no gene assigned.
- AMP [boundary] ⇌ AMP [cytosol]. t_AMP, no gene assigned.
- Amylotriose [boundary] ⇌ Amylotriose [cytosol]. t_Amylotriose, no gene assigned.
- BIOT [boundary] ⇌ BIOT [cytosol]. t_BIOT, no gene assigned.
- Choline [boundary] ⇌ Choline [cytosol]. t_Choline, no gene assigned.
- Cytidine [boundary] ⇌ Cytidine [cytosol]. t_Cytidine, no gene assigned.
- Cytosine [boundary] ⇌ Cytosine [cytosol]. t_Cytosine, no gene assigned.
- D-Alanine [boundary] ⇌ D-Alanine [cytosol]. t_DAlanine, no gene assigned.
- Deoxyadenosine [boundary] ⇌ Deoxyadenosine [cytosol]. t_Deoxyadenosine, no gene assigned.
- Deoxycytidine [boundary] ⇌ Deoxycytidine [cytosol]. t_Deoxycytidine, no gene assigned.
- Deoxyguanosine [boundary] ⇌ Deoxyguanosine [cytosol]. t_Deoxyguanosine, no gene assigned.
- Deoxyinosine [boundary] ⇌ Deoxyinosine [cytosol]. t_Deoxyinosine, no gene assigned.
- Deoxyuridine [boundary] ⇌ Deoxyuridine [cytosol]. t_Deoxyuridine, no gene assigned.
- D-Ribose [boundary] ⇌ D-Ribose [cytosol]. t_DRibose, no gene assigned.
- D-Serine [boundary] ⇌ D-Serine [cytosol]. t_DSerine, no gene assigned.
- GLUM [boundary] ⇌ GLUM [cytosol]. t_GLUM, no gene assigned.
- Glycerol [boundary] ⇌ Glycerol [cytosol]. t_Glycerol, no gene assigned.
- GSH [boundary] ⇌ GSH [cytosol]. t_GSH, no gene assigned.
- Guanine [boundary] ⇌ Guanine [cytosol]. t_Guanine, no gene assigned.
- H2S2O3 [boundary] ⇌ H2S2O3 [cytosol]. t_H2S2O3, no gene assigned.
- Heme [boundary] ⇌ Heme [cytosol]. t_Heme, no gene assigned.
- Homocysteine [boundary] ⇌ Homocysteine [cytosol]. t_Homocysteine, no gene assigned.
- HYXN [boundary] ⇌ HYXN [cytosol]. t_HYXN, no gene assigned.
- Inosine [boundary] ⇌ Inosine [cytosol]. t_Inosine, no gene assigned.
- LACT [boundary] ⇌ LACT [cytosol]. t_LACT, no gene assigned.
- L-Alanine [boundary] ⇌ L-Alanine [cytosol]. t_LAlanine, no gene assigned.
- L-Arabinose [boundary] ⇌ L-Arabinose [cytosol]. t_LArabinose, no gene assigned.
- L-Arginine [boundary] ⇌ L-Arginine [cytosol]. t_LArginine, no gene assigned.
- L-Asparagine [boundary] ⇌ L-Asparagine [cytosol]. t_LAsparagine, no gene assigned.
- L-Aspartate [boundary] ⇌ L-Aspartate [cytosol]. t_LAspartate, no gene assigned.
- L-Cysteine [boundary] ⇌ L-Cysteine [cytosol]. t_LCysteine, no gene assigned.
- L-Glutamate [boundary] ⇌ L-Glutamate [cytosol]. t_LGlutamate, no gene assigned.
- L-Glutamine [boundary] ⇌ L-Glutamine [cytosol]. t_LGlutamine, no gene assigned.
- L-Histidine [boundary] ⇌ L-Histidine [cytosol]. t_LHistidine, no gene assigned.
- L-Inositol [boundary] ⇌ L-Inositol [cytosol]. t_LInositol, no gene assigned.
- L-Isoleucine [boundary] ⇌ L-Isoleucine [cytosol]. t_LIsoleucine, no gene assigned.
- L-Leucine [boundary] ⇌ L-Leucine [cytosol]. t_LLeucine, no gene assigned.
- L-Lysine [boundary] ⇌ L-Lysine [cytosol]. t_LLysine, no gene assigned.
- L-Methionine [boundary] ⇌ L-Methionine [cytosol]. t_LMethionine, no gene assigned.
- L-Phenylalanine [boundary] ⇌ L-Phenylalanine [cytosol]. t_LPhenylalanine, no gene assigned.
- L-Threonine [boundary] ⇌ L-Threonine [cytosol]. t_LThreonine, no gene assigned.
- L-Tryptophan [boundary] ⇌ L-Tryptophan [cytosol]. t_LTryptophan, no gene assigned.
- L-Tyrosine [boundary] ⇌ L-Tyrosine [cytosol]. t_LTyrosine, no gene assigned.
- L-Valine [boundary] ⇌ L-Valine [cytosol]. t_LValine, no gene assigned.
- Maltose [boundary] ⇌ Maltose [cytosol]. t_Maltose, no gene assigned.
- Niacin [boundary] ⇌ Niacin [cytosol]. t_Niacin, no gene assigned.
- Ornithine [boundary] ⇌ Ornithine [cytosol]. t_Ornithine, no gene assigned.
- PPi [boundary] ⇌ PPi [cytosol]. t_PPi, no gene assigned.
- XAN [boundary] ⇌ XAN [cytosol]. t_XAN, no gene assigned.
- (R)-3-Hydroxybutanoate [boundary] ⇌ (R)-3-Hydroxybutanoate [cytosol]. t_(R)3Hydroxybutanoate, no gene assigned.
- 5'-Deoxyadenosine [boundary] ⇌ 5'-Deoxyadenosine [cytosol]. t_5Deoxyadenosine, no gene assigned.
- Acetoacetate [boundary] ⇌ Acetoacetate [cytosol]. t_Acetoacetate, no gene assigned.
- BET [boundary] ⇌ BET [cytosol]. t_BET, no gene assigned.
- Calomide [boundary] ⇌ Calomide [cytosol]. t_Calomide, no gene assigned.
- Carnosine [boundary] ⇌ Carnosine [cytosol]. t_Carnosine, no gene assigned.
- Cbl [boundary] ⇌ Cbl [cytosol]. t_Cbl, no gene assigned.
- Citrate [boundary] ⇌ Citrate [cytosol]. t_Citrate, no gene assigned.
- Cys-Gly [boundary] ⇌ Cys-Gly [cytosol]. t_CysGly, no gene assigned.
- Dulcose [boundary] ⇌ Dulcose [cytosol]. t_Dulcose, no gene assigned.
- Glycine [boundary] ⇌ Glycine [cytosol]. t_Glycine, no gene assigned.
- Glycolaldehyde [boundary] ⇌ Glycolaldehyde [cytosol]. t_Glycolaldehyde, no gene assigned.
- L-Proline [boundary] ⇌ L-Proline [cytosol]. t_LProline, no gene assigned.
- Maltohexaose [boundary] ⇌ Maltohexaose [cytosol]. t_Maltohexaose, no gene assigned.
- Methanol [boundary] ⇌ Methanol [cytosol]. t_Methanol, no gene assigned.
- N-Acetyl-D-glucosamine [boundary] ⇌ N-Acetyl-D-glucosamine [cytosol]. t_NAcetylDglucosamine, no gene assigned.
- Putrescine [boundary] ⇌ Putrescine [cytosol]. t_Putrescine, no gene assigned.
- Pyridoxal [boundary] ⇌ Pyridoxal [cytosol]. t_Pyridoxal, no gene assigned.
- Riboflavin [boundary] ⇌ Riboflavin [cytosol]. t_Riboflavin, no gene assigned.
- Sorbitol [boundary] ⇌ Sorbitol [cytosol]. t_Sorbitol, no gene assigned.
- Spermidine [boundary] ⇌ Spermidine [cytosol]. t_Spermidine, no gene assigned.
- Sucrose [boundary] ⇌ Sucrose [cytosol]. t_Sucrose, no gene assigned.
- Taurine [boundary] ⇌ Taurine [cytosol]. t_Taurine, no gene assigned.
- Thiamin [boundary] ⇌ Thiamin [cytosol]. t_Thiamin, no gene assigned.
- Thymidine [boundary] ⇌ Thymidine [cytosol]. t_Thymidine, no gene assigned.
- Thyminose [boundary] ⇌ Thyminose [cytosol]. t_Thyminose, no gene assigned.
- TRHL [boundary] ⇌ TRHL [cytosol]. t_TRHL, no gene assigned.
- Uracil [boundary] ⇌ Uracil [cytosol]. t_Uracil, no gene assigned.
- Uridine [boundary] ⇌ Uridine [cytosol]. t_Uridine, no gene assigned.
- Mn2+ [boundary] ⇌ Mn2+ [cytosol]. t_Mn2+, no gene assigned.
- Formaldehyde [boundary] ⇌ Formaldehyde [cytosol]. t_Formaldehyde, no gene assigned.
- Fumarate [boundary] ⇌ Fumarate [cytosol]. t_Fumarate, no gene assigned.
- Adenine [boundary] ⇌ Adenine [cytosol]. t_Adenine, no gene assigned.
- Nicotinamide [boundary] ⇌ Nicotinamide [cytosol]. t_Nicotinamide, no gene assigned.
- 4-Hydroxybenzoate [boundary] ⇌ 4-Hydroxybenzoate [cytosol]. t_4-Hydroxybenzoate, no gene assigned.
- Co2+ [boundary] ⇌ Co2+ [cytosol]. t_Co2+, no gene assigned.
- D-Glutamate [boundary] ⇌ D-Glutamate [cytosol]. t_D-Glutamate, no gene assigned.
- Chorismate [boundary] ⇌ Chorismate [cytosol]. t_Chorismate, no gene assigned.
- Folate [boundary] ⇌ Folate [cytosol]. t_Folate, no gene assigned.
- N-Acetyl-D-mannosamine [boundary] ⇌ N-Acetyl-D-mannosamine [cytosol]. t_N-Acetyl-D-mannosamine, no gene assigned.
- Siroheme [boundary] ⇌ Siroheme [cytosol]. t_Siroheme, no gene assigned.
- Menaquinone 7 [boundary] ⇌ Menaquinone 7 [cytosol]. t_Menaquinone 7, no gene assigned.
- NADH [cytosol] + 5 H+ [cytosol] + Menaquinone 7 [cytosol] → NAD [cytosol] + mql7 [cytosol] + 4 H+ [extracellularC]. NADH dehydrogenase (menaquinone-7 & 4 protons) (EC 1.6.5.3), no gene assigned.
- NADH [cytosol] + 3 H+ [cytosol] + Menaquinone 7 [cytosol] → NAD [cytosol] + mql7 [cytosol] + 2 H+ [extracellularC]. NADH dehydrogenase (Menaquinone 7 & 2 protons), no gene assigned.
- 2-Demethylmenaquinone 8 [boundary] ⇌ 2-Demethylmenaquinone 8 [cytosol]. t_2-Demethylmenaquinone 8, no gene assigned.
- NADH [cytosol] + 2-Demethylmenaquinone 8 [cytosol] + H+ [extracellularC] → NAD [cytosol] + 2-Demethylmenaquinol 8 [cytosol]. NADH dehydrogenase (demethylmenaquinone-8 & 3 protons) (periplasm) (EC 1.6.5.3), no gene assigned.
- NADH [cytosol] + 3.8 H+ [cytosol] + 2-Demethylmenaquinone 8 [cytosol] → NAD [cytosol] + 2-Demethylmenaquinol 8 [cytosol] + 2.8 H+ [extracellularC]. NADH dehydrogenase (demethylmenaquinone-8 & 2.8 protons) (EC 1.6.5.3), no gene assigned.
- Menaquinone 8 [boundary] ⇌ Menaquinone 8 [cytosol]. t_Menaquinone 8, no gene assigned.
- NADH [cytosol] + 4 H+ [cytosol] + Menaquinone 8 [cytosol] → NAD [cytosol] + Menaquinol 8 [cytosol] + 3 H+ [extracellularC]. NADH dehydrogenase (menaquinone-8 & 3 protons) (periplasm) (EC 1.6.5.3), no gene assigned.
- NADH [cytosol] + 3 H+ [cytosol] + Menaquinone 8 [cytosol] → NAD [cytosol] + Menaquinol 8 [cytosol] + 2 H+ [extracellularC]. NADH dehydrogenase (menaquinone-8 & 2 protons) (EC 1.6.5.3), no gene assigned.
- Ubiquinone-8 [boundary] ⇌ Ubiquinone-8 [cytosol]. t_Ubiquinone-8, no gene assigned.
- 2-Oxobutyrate [boundary] ⇌ 2-Oxobutyrate [cytosol]. t_2-Oxobutyrate, no gene assigned.
- 3MOP [boundary] ⇌ 3MOP [cytosol]. t_3MOP, no gene assigned.
- Neu5Ac [boundary] ⇌ Neu5Ac [cytosol]. t_Neu5Ac, no gene assigned.
- Glycerol-3-phosphate [boundary] ⇌ Glycerol-3-phosphate [cytosol]. t_Glycerol-3-phosphate, no gene assigned.
- H+ [boundary] ⇌ H+ [cytosol]. t_H+, no gene assigned.
- indol [boundary] ⇌ indol [cytosol]. t_indol, no gene assigned.
- Nicotinamide ribonucleotide [boundary] ⇌ Nicotinamide ribonucleotide [cytosol]. t_Nicotinamide ribonucleotide, no gene assigned.
- PAN [boundary] ⇌ PAN [cytosol]. t_PAN, no gene assigned.
- Pyridoxal phosphate [boundary] ⇌ Pyridoxal phosphate [cytosol]. t_Pyridoxal phosphate, no gene assigned.
- Zn2+ [boundary] ⇌ Zn2+ [cytosol]. t_Zn2+, no gene assigned.
- 1,2-Diacyl-sn-glycerol dioctadecanoyl [boundary] ⇌ 1,2-Diacyl-sn-glycerol dioctadecanoyl [cytosol]. t_1,2-Diacyl-sn-glycerol dioctadecanoyl, no gene assigned.
- meso-2,6-Diaminopimelate [boundary] ⇌ meso-2,6-Diaminopimelate [cytosol]. t_meso-2,6-Diaminopimelate, no gene assigned.
- L-Serine [boundary] ⇌ L-Serine [cytosol]. t_L-Serine, no gene assigned.
- D-Fructose [boundary] ⇌ D-Fructose [cytosol]. t_D-Fructose, no gene assigned.
- D-Mannose [boundary] ⇌ D-Mannose [cytosol]. t_D-Mannose, no gene assigned.
- Oxalate [boundary] ⇌ Oxalate [cytosol]. t_Oxalate, no gene assigned.
- L-Rhamnose [boundary] ⇌ L-Rhamnose [cytosol]. t_L-Rhamnose, no gene assigned.
- beta D-Galactose [boundary] ⇌ beta D-Galactose [cytosol]. t_beta D-Galactose, no gene assigned.
- L-Fucose [boundary] ⇌ L-Fucose [cytosol]. t_L-Fucose, no gene assigned.
- Arabinan [boundary] ⇌ Arabinan [cytosol]. t_Arabinan, no gene assigned.
- Starch [boundary] ⇌ Starch [cytosol]. t_Starch, no gene assigned.
- octanoate [boundary] ⇌ octanoate [cytosol]. t_octanoate, no gene assigned.
- Melibiose [boundary] ⇌ Melibiose [cytosol]. t_Melibiose, no gene assigned.
- Amylose [boundary] ⇌ Amylose [cytosol]. t_Amylose, no gene assigned.
- Melitose [boundary] ⇌ Melitose [cytosol]. t_Raffinose_Melitose, no gene assigned.
- Isovaleric acid [boundary] ⇌ Isovaleric acid [cytosol]. t_Isovaleric_acid, no gene assigned.
- H2O2 [boundary] ⇌ H2O2 [cytosol]. t_H2O2, no gene assigned.
- NO [boundary] ⇌ NO [cytosol]. t_Nitric_oxide, no gene assigned.
- NADH [cytosol] + 4 H+ [cytosol] + Ubiquinone-8 [cytosol] → NAD [cytosol] + Ubiquinol-8 [cytosol] + 3 H+ [extracellularC]. NADH dehydrogenase (ubiquinone-8 & 3 protons) (periplasm) (EC 1.6.5.3), no gene assigned.
- QH2 [cytosol] → Q [cytosol] + 2 H+ [extracellularC]. NADH:ubiquinone oxidoreductase (EC 1.6.5.3, 1.6.99.3), no gene assigned.
- NADH [cytosol] + 5 H+ [cytosol] + Ubiquinone-8 [cytosol] → NAD [cytosol] + Ubiquinol-8 [cytosol] + 4 H+ [extracellularC]. NADH dehydrogenase (ubiquinone-8 & 4 protons) (EC 1.6.5.3), no gene assigned.
- NADH [cytosol] + 5 H+ [cytosol] + methylmenaquinone 7 [cytosol] → NAD [cytosol] + methymenaquinol 7 [cytosol] + 4 H+ [extracellularC]. NADH dehydrogenase (methylmenaquinone-7 & 4 protons) (EC 1.6.5.3), no gene assigned.
- NADH [cytosol] + 4.5 H+ [cytosol] + Ubiquinone-8 [cytosol] → NAD [cytosol] + Ubiquinol-8 [cytosol] + 3.5 H+ [extracellularC]. NADH dehydrogenase (ubiquinone-8 & 3.5 protons) (EC 1.6.5.3), no gene assigned.
- Sulfite [boundary] ⇌ Sulfite [cytosol]. t_Sulfite, no gene assigned.